# Histidine metabolism - Geobacter pickeringii
KEGG pathway gpi00340
Organism: Geobacter pickeringii (Prokaryotes > Bacteria > Thermodesulfobacteriota > Geobacter)
Projected from a reference pathway through KEGG orthologs, so not all of it need apply to this organism.
Class: Metabolism > Amino acid metabolism

[Histidine biosynthesis, PRPP => histidine (module M00026, partly present)]
(1) 5-Phospho-alpha-D-ribose 1-diphosphate <=> 1-(5-Phospho-D-ribosyl)-ATP. 1-(5-Phospho-D-ribosyl)-ATP + Diphosphate <=> ATP + 5-Phospho-alpha-D-ribose 1-diphosphate (R01071, EC 2.4.2.17). Catalysed by ATP phosphoribosyltransferase: GPICK_02210; ATP phosphoribosyltransferase regulatory subunit: GPICK_14955.
(2) 1-(5-Phospho-D-ribosyl)-ATP => Phosphoribosyl-AMP. 1-(5-Phospho-D-ribosyl)-ATP + H2O <=> Phosphoribosyl-AMP + Diphosphate (R04035, EC 3.6.1.31). Catalysed by phosphoribosyl-ATP pyrophosphohydrolase: GPICK_02245.
(3) Phosphoribosyl-AMP => 5-(5-Phospho-D-ribosylaminoformimino)-1-(5-phosphoribosyl)-imidazole-4-carboxamide. Phosphoribosyl-AMP + H2O <=> 5-(5-Phospho-D-ribosylaminoformimino)-1-(5-phosphoribosyl)-imidazole-4-carboxamide (R04037, EC 3.5.4.19). Catalysed by phosphoribosyl-AMP cyclohydrolase: GPICK_07505.
(4) 5-(5-Phospho-D-ribosylaminoformimino)-1-(5-phosphoribosyl)-imidazole-4-carboxamide <=> N-(5'-Phospho-D-1'-ribulosylformimino)-5-amino-1-(5''-phospho-D-ribosyl)-4-imidazolecarboxamide (R04640, EC 5.3.1.16). Catalysed by phosphoribosylformimino-5-aminoimidazole carboxamide ribotide isomerase: GPICK_02235.
(5) N-(5'-Phospho-D-1'-ribulosylformimino)-5-amino-1-(5''-phospho-D-ribosyl)-4-imidazolecarboxamide => D-erythro-1-(Imidazol-4-yl)glycerol 3-phosphate. N-(5'-Phospho-D-1'-ribulosylformimino)-5-amino-1-(5''-phospho-D-ribosyl)-4-imidazolecarboxamide + L-Glutamine <=> D-erythro-1-(Imidazol-4-yl)glycerol 3-phosphate + 1-(5'-Phosphoribosyl)-5-amino-4-imidazolecarboxamide + L-Glutamate (R04558, EC 4.3.2.10). Catalysed by imidazole glycerol-phosphate synthase subunit HisF: GPICK_02240; imidazole glycerol-phosphate synthase subunit HisH: hisH (GPICK_02230).
(6) D-erythro-1-(Imidazol-4-yl)glycerol 3-phosphate => 3-(Imidazol-4-yl)-2-oxopropyl phosphate. D-erythro-1-(Imidazol-4-yl)glycerol 3-phosphate <=> 3-(Imidazol-4-yl)-2-oxopropyl phosphate + H2O (R03457, EC 4.2.1.19). Catalysed by imidazoleglycerol-phosphate dehydratase: hisB (GPICK_02225).
(7) 3-(Imidazol-4-yl)-2-oxopropyl phosphate <=> L-Histidinol phosphate. L-Histidinol phosphate + 2-Oxoglutarate <=> 3-(Imidazol-4-yl)-2-oxopropyl phosphate + L-Glutamate (R03243, EC 2.6.1.9). Catalysed by histidinol-phosphate aminotransferase: GPICK_02220.
(8) L-Histidinol phosphate => L-Histidinol. Reaction R03013. No gene is listed for this step.
(9) L-Histidinol => L-Histidinal. L-Histidinol + NAD+ <=> L-Histidinal + NADH + H+ (R03012, EC 1.1.1.23). Catalysed by histidinol dehydrogenase: GPICK_02215.
(10) L-Histidinal => L-Histidine. L-Histidinal + H2O + NAD+ <=> L-Histidine + NADH + H+ (R01163, EC 1.1.1.23). Catalysed by histidinol dehydrogenase: GPICK_02215.
